DTDP-L-rhamnose biosynthesis in Clostridium sulfidigenes

Class: Carbohydrate biosynthesis. Proteins placed by automatic annotation (unreviewed entries).

Member: dTDP-4-dehydrorhamnose 3,5-epimerase (EC 5.1.3.13). Genes: IO99_04990 (A0A084JF92)
  dTDP-4-dehydro-6-deoxy-alpha-D-glucose = dTDP-4-dehydro-beta-L-rhamnose [RHEA:16969]
Other members. Genes: IO99_12560 (A0A084JA23)
